Glycolipid desaturation

Organism: Chondrus crispus
Source: Plant Reactome R-CCR-1119300

Inferred computationally, by protein orthology, from the curated rice pathway; names of forms and residue numbers follow that pathway's proteins.

Part of: Fatty acid and lipid metabolism

Steps, following the curated links (steps without a link are placed after those that make their inputs):

1. 18:1-16:1-MGDG->18:2-16:1-MGDG
Inputs: 18:1-16:1-MGDG
Outputs: 18:2-16:1-MGDG
Takes place in: cytosol
Catalysed by: CHC_T00008296001, omega-6 fatty acid desaturase activity
Next: step 2

2. 18:2-16:1-MGDG->18:3-16:1-MGDG
Inputs: 18:2-16:1-MGDG
Outputs: 18:3-16:1-MGDG
Takes place in: cytosol
Catalysed by: CHC_T00009454001, omega-3 fatty acid desaturase activity (EC 1.14.99)
Next: step 3

3. 18:3-16:1-MGDG->18:3-16:2-MGDG
Inputs: 18:3-16:1-MGDG
Outputs: 18:3-16:2-MGDG
Takes place in: cytosol
Catalysed by: CHC_T00008296001, omega-6 fatty acid desaturase activity
Next: step 8

4. 18:2-16:1-MGDG->18:2-16:2-MGDG
Inputs: 18:2-16:1-MGDG
Outputs: 18:2-16:2-MGDG
Takes place in: cytosol
Catalysed by: CHC_T00008296001, omega-6 fatty acid desaturase activity
Next: step 9

5. 18:1-16:1-MGDG->18:1-16:2-MGDG
Inputs: 18:1-16:1-MGDG
Outputs: 18:1-16:2-MGDG
Takes place in: cytosol
Catalysed by: CHC_T00008296001, omega-6 fatty acid desaturase activity
Next: step 10, step 6

6. 18:1-16:2-MGDG->18:2-16:2-MGDG
Inputs: 18:1-16:2-MGDG
Outputs: 18:2-16:2-MGDG
Takes place in: cytosol
Catalysed by: CHC_T00008296001, omega-6 fatty acid desaturase activity
Next: step 9, step 7

7. 18:2-16:2-MGDG->18:3-16:2-MGDG
Inputs: 18:2-16:2-MGDG
Outputs: 18:3-16:2-MGDG
Takes place in: cytosol
Catalysed by: CHC_T00009454001, omega-3 fatty acid desaturase activity (EC 1.14.99)
Next: step 8

8. 18:3-16:2-MGDG->18:3-16:3-MGDG
Inputs: 18:3-16:2-MGDG
Outputs: 18:3-16:3-MGDG
Takes place in: cytosol
Catalysed by: CHC_T00009454001, omega-3 fatty acid desaturase activity (EC 1.14.99)

9. 18:2-16:2-MGDG->18:2-16:3-MGDG
Inputs: 18:2-16:2-MGDG
Outputs: 18:2-16:3-MGDG
Takes place in: cytosol
Catalysed by: CHC_T00009454001, omega-3 fatty acid desaturase activity (EC 1.14.99)
Next: step 12

10. 18:1-16:2-MGDG->18:1-16:3-MGDG
Inputs: 18:1-16:2-MGDG
Outputs: 18:1-16:3-MGDG
Takes place in: cytosol
Catalysed by: CHC_T00009454001, omega-3 fatty acid desaturase activity (EC 1.14.99)
Next: step 11

11. 18:1-16:3-MGDG->18:2-16:3-MGDG
Inputs: 18:1-16:3-MGDG
Outputs: 18:2-16:3-MGDG
Takes place in: cytosol
Catalysed by: CHC_T00008296001, omega-6 fatty acid desaturase activity
Next: step 12

12. 18:2-16:3-MGDG->18:3-16:3-MGDG
Inputs: 18:2-16:3-MGDG
Outputs: 18:3-16:3-MGDG
Takes place in: cytosol
Catalysed by: CHC_T00009454001, omega-3 fatty acid desaturase activity (EC 1.14.99)

13. 18:1-16:0-MGDG->18:2-16:0-MGDG
Inputs: 18:1-16:0-MGDG
Outputs: 18:2-16:0-MGDG
Takes place in: cytosol
Catalysed by: CHC_T00008296001, omega-6 fatty acid desaturase activity
Next: step 14

14. 18:2-16:0-MGDG->18:3-16:0-MGDG
Inputs: 18:2-16:0-MGDG
Outputs: 18:3-16:0-MGDG
Takes place in: cytosol
Catalysed by: CHC_T00009454001, omega-3 fatty acid desaturase activity (EC 1.14.99)

15. 18:2-18:2-DGDG->18:3-18:2-DGDG
Inputs: 18:2-18:2-DGDG
Outputs: 18:3-18:2-DGDG
Takes place in: cytosol
Catalysed by: CHC_T00009454001, omega-3 fatty acid desaturase activity (EC 1.14.99)
Next: step 16

16. 18:3-18:2-DGDG->18:3-18:3-DGDG
Inputs: 18:3-18:2-DGDG
Outputs: 18:3-18:3-DGDG
Takes place in: cytosol
Catalysed by: CHC_T00009454001, omega-3 fatty acid desaturase activity (EC 1.14.99)

17. 18:2-18:2-DGDG->18:2-18:3-DGDG
Inputs: 18:2-18:2-DGDG
Outputs: 18:2-18:3-DGDG
Takes place in: cytosol
Catalysed by: CHC_T00009454001, omega-3 fatty acid desaturase activity (EC 1.14.99)
Next: step 18

18. 18:2-18:3-DGDG->18:3-18:3-DGDG
Inputs: 18:2-18:3-DGDG
Outputs: 18:3-18:3-DGDG
Takes place in: cytosol
Catalysed by: CHC_T00009454001, omega-3 fatty acid desaturase activity (EC 1.14.99)

19. 18:1-16:0-DGDG->18:2-16:0-DGDG
Inputs: 18:1-16:0-DGDG
Outputs: 18:2-16:0-DGDG
Takes place in: cytosol
Catalysed by: CHC_T00008296001, omega-6 fatty acid desaturase activity
Next: step 20

20. 18:2-16:0-DGDG->18:3-16:0-DGDG
Inputs: 18:2-16:0-DGDG
Outputs: 18:3-16:0-DGDG
Takes place in: cytosol
Catalysed by: CHC_T00009454001, omega-3 fatty acid desaturase activity (EC 1.14.99)

21. 18:2-18:2-MGDG->18:2-18:3-MGDG
Inputs: 18:2-18:2-MGDG
Outputs: 18:2-18:3-MGDG
Takes place in: cytosol
Catalysed by: CHC_T00009454001, omega-3 fatty acid desaturase activity (EC 1.14.99)
Next: step 22

22. 18:2-18:3-MGDG->18:3-18:3-MGDG
Inputs: 18:2-18:3-MGDG
Outputs: 18:3-18:3-MGDG
Takes place in: cytosol
Catalysed by: CHC_T00009454001, omega-3 fatty acid desaturase activity (EC 1.14.99)

23. 18:2-18:2-MGDG->18:3-18:2-MGDG
Inputs: 18:2-18:2-MGDG
Outputs: 18:3-18:2-MGDG
Takes place in: cytosol
Catalysed by: CHC_T00009454001, omega-3 fatty acid desaturase activity (EC 1.14.99)
Next: step 24

24. 18:3-18:2-MGDG->18:3-18:3-MGDG
Inputs: 18:3-18:2-MGDG
Outputs: 18:3-18:3-MGDG
Takes place in: cytosol
Catalysed by: CHC_T00009454001, omega-3 fatty acid desaturase activity (EC 1.14.99)

25. 16:0-18:2-DGDG->16:0-18:3-DGDG
Inputs: 16:0-18:2-DGDG
Outputs: 16:0-18:3-DGDG
Takes place in: cytosol
Catalysed by: CHC_T00009454001, omega-3 fatty acid desaturase activity (EC 1.14.99)

Genes (2): CHC_T00008296001, CHC_T00009454001